A KEGG organism pathway
Organism: Mirounga angustirostris (Northern elephant seal) (Eukaryotes > Animals > Mammals > Carnivora)
The steps and any description are KEGG's general ones. This genome's genes are matched to them by orthology.
Only part of this genome's gene assignments is listed here.

Reaction sequence 1
(1) Lactosylceramide => Lc3Cer. UDP-N-acetyl-D-glucosamine + Lactosylceramide <=> UDP + Lc3Cer (R05971, EC 2.4.1.206). Catalysed by beta-1,3-N-acetylglucosaminyltransferase 5: B3GNT5 (123841205).
(2) Lc3Cer => Lc4Cer. UDP-D-galactose + Lc3Cer <=> UDP + Lc4Cer (R06006, EC 2.4.1.86). Catalysed by beta-1,3-galactosyltransferase 1: B3GALT1 (123839331); beta-1,3-galactosyltransferase 2: B3GALT2 (123845956).

Further reactions
* Lc3Cer => Paragloboside. UDP-D-galactose + Lc3Cer <=> UDP + Paragloboside (R05977, EC 2.4.1.275, 2.4.1.-). Catalysed by beta-1,4-galactosyltransferase 1: B4GALT1 (123849713); beta-1,4-galactosyltransferase 2: B4GALT2 (123859699); beta-1,4-galactosyltransferase 3: B4GALT3 (123845873); beta-1,4-galactosyltransferase 4: B4GALT4 (123863401).
* Lc4Cer => 3'-isoLM1. CMP-N-acetylneuraminate + Lc4Cer <=> CMP + 3'-isoLM1 (R06153, EC 2.4.3.6). Catalysed by N-acetyllactosaminide alpha-2,3-sialyltransferase (sialyltransferase 6): ST3GAL3 (123859703); beta-galactoside alpha-2,3-sialyltransferase (sialyltransferase 4C): ST3GAL4 (123857666).
* Lc4Cer => IV2Fuc-Lc4Cer. GDP-L-fucose + Lc4Cer <=> GDP + IV2Fuc-Lc4Cer (R06156, EC 2.4.1.69). Catalysed by galactoside 2-L-fucosyltransferase 1/2: 123855054, FUT2 (123855055), FUT1 (123855835).
* IV2Fuc-Lc4Cer => Type IA glycolipid. UDP-N-acetyl-D-galactosamine + IV2Fuc-Lc4Cer <=> UDP + Type IA glycolipid (R06167, EC 2.4.1.40). Catalysed by histo-blood group ABO system transferase: ABO (129045749).
* IV2Fuc-Lc4Cer => Type IB glycolipid. UDP-D-galactose + IV2Fuc-Lc4Cer <=> UDP + Type IB glycolipid (R06168, EC 2.4.1.37). Catalysed by histo-blood group ABO system transferase: ABO.
* Lc4Cer => (Gal)3 (Glc)1 (GlcNAc)1 (Cer)1. UDP-D-galactose + Lc4Cer <=> UDP + G00038 (R06169, EC 2.4.1.87). Catalysed by N-acetyllactosaminide 3-alpha-galactosyltransferase: GGTA1 (123849964).
* (Gal)3 (Glc)1 (GlcNAc)1 (Cer)1 => Type IB glycolipid. GDP-L-fucose + G00038 <=> GDP + Type IB glycolipid (R06170, EC 2.4.1.69). Catalysed by galactoside 2-L-fucosyltransferase 1/2: 123855054, FUT2, FUT1.
* Paragloboside => nLc5Cer. UDP-N-acetyl-D-glucosamine + Paragloboside <=> UDP + nLc5Cer (R05975, EC 2.4.1.149). Catalysed by N-acetyllactosaminide beta-1,3-N-acetylglucosaminyltransferase: B3GNT2 (123851260).
* nLc5Cer => nLc6Cer. UDP-D-galactose + nLc5Cer <=> UDP + nLc6Cer (R06033, EC 2.4.1.-). Catalysed by beta-1,4-galactosyltransferase 1: B4GALT1; beta-1,4-galactosyltransferase 3: B4GALT3; beta-1,4-galactosyltransferase 4: B4GALT4.
* nLc6Cer => nLc7Cer. UDP-N-acetyl-D-glucosamine + nLc6Cer <=> UDP + nLc7Cer (R05974, EC 2.4.1.149). Catalysed by N-acetyllactosaminide beta-1,3-N-acetylglucosaminyltransferase: B3GNT2.
* nLc6Cer => VI2Fuc-nLc6. GDP-L-fucose + nLc6Cer <=> GDP + VI2Fuc-nLc6 (R06035, EC 2.4.1.69). Catalysed by galactoside 2-L-fucosyltransferase 1/2: 123855054, FUT2, FUT1.
* VI2Fuc-nLc6 => (Gal)3 (Glc)1 (GlcNAc)2 (LFuc)2 (Cer)1. GDP-L-fucose + VI2Fuc-nLc6 <=> GDP + G00081 (R06076, EC 2.4.1.152). Catalysed by 4-galactosyl-N-acetylglucosaminide 3-alpha-L-fucosyltransferase: FUT9 (123837045).
* (Gal)3 (Glc)1 (GlcNAc)2 (LFuc)2 (Cer)1 => Trifucosyl Lewis y. GDP-L-fucose + G00081 <=> GDP + Trifucosyl Lewis y (R06227, EC 2.4.1.152). Catalysed by 4-galactosyl-N-acetylglucosaminide 3-alpha-L-fucosyltransferase: FUT9.
* VI2Fuc-nLc6 => (Gal)4 (Glc)1 (GlcNAc)2 (LFuc)1 (Cer)1. UDP-D-galactose + VI2Fuc-nLc6 <=> UDP + G00083 (R06190, EC 2.4.1.37). Catalysed by histo-blood group ABO system transferase: ABO.
* VI2Fuc-nLc6 => (Gal)3 (GalNAc)1 (Glc)1 (GlcNAc)2 (LFuc)1 (Cer)1. UDP-N-acetyl-D-galactosamine + VI2Fuc-nLc6 <=> UDP + G00072 (R06193, EC 2.4.1.40). Catalysed by histo-blood group ABO system transferase: ABO.
* nLc6Cer => V3Fuc-nLc6Cer. GDP-L-fucose + nLc6Cer <=> GDP + V3Fuc-nLc6Cer (R06038, EC 2.4.1.152). Catalysed by 4-galactosyl-N-acetylglucosaminide 3-alpha-L-fucosyltransferase: FUT9.
* V3Fuc-nLc6Cer => V3Fuc,III3Fuc-nLc6Cer. GDP-L-fucose + V3Fuc-nLc6Cer <=> GDP + V3Fuc,III3Fuc-nLc6Cer (R06221, EC 2.4.1.152). Catalysed by 4-galactosyl-N-acetylglucosaminide 3-alpha-L-fucosyltransferase: FUT9.
* nLc6Cer => III3Fuc-nLc6Cer. GDP-L-fucose + nLc6Cer <=> GDP + III3Fuc-nLc6Cer (R06230, EC 2.4.1.152). Catalysed by 4-galactosyl-N-acetylglucosaminide 3-alpha-L-fucosyltransferase: FUT9.
* Paragloboside => IV3Gala-nLc4-Cer. UDP-D-galactose + Paragloboside <=> UDP + IV3Gala-nLc4-Cer (R05978, EC 2.4.1.87). Catalysed by N-acetyllactosaminide 3-alpha-galactosyltransferase: GGTA1.
* IV3Gala-nLc4-Cer => Type II B antigen. GDP-L-fucose + IV3Gala-nLc4-Cer <=> GDP + Type II B antigen (R06027, EC 2.4.1.-). Catalysed by galactoside 2-L-fucosyltransferase 1/2: 123855054, FUT2, FUT1.
* Paragloboside => IV2Fuc-nLc4Cer. GDP-L-fucose + Paragloboside <=> GDP + IV2Fuc-nLc4Cer (R06024, EC 2.4.1.69). Catalysed by galactoside 2-L-fucosyltransferase 1/2: 123855054, FUT2, FUT1.
* IV2Fuc-nLc4Cer => Type II B antigen. UDP-D-galactose + IV2Fuc-nLc4Cer <=> UDP + Type II B antigen (R06029, EC 2.4.1.37). Catalysed by histo-blood group ABO system transferase: ABO.
* IV2Fuc-nLc4Cer => III3,IV2Fuc-nLc4Cer. GDP-L-fucose + IV2Fuc-nLc4Cer <=> GDP + III3,IV2Fuc-nLc4Cer (R06095, EC 2.4.1.152). Catalysed by 4-galactosyl-N-acetylglucosaminide 3-alpha-L-fucosyltransferase: FUT9.
* IV2Fuc-nLc4Cer => Type II A antigen. UDP-N-acetyl-D-galactosamine + IV2Fuc-nLc4Cer <=> UDP + Type II A antigen (R06187, EC 2.4.1.40). Catalysed by histo-blood group ABO system transferase: ABO.
* Paragloboside => III3Fuc-nLc4Cer. GDP-L-fucose + Paragloboside <=> GDP + III3Fuc-nLc4Cer (R06025, EC 2.4.1.152). Catalysed by 4-galactosyl-N-acetylglucosaminide 3-alpha-L-fucosyltransferase: FUT9.
* Sialyl-3-paragloboside => 3',8'-LD1. CMP-N-acetylneuraminate + Sialyl-3-paragloboside <=> CMP + 3',8'-LD1 (R06032, EC 2.4.3.8). Catalysed by alpha-N-acetylneuraminate alpha-2,8-sialyltransferase (sialyltransferase 8A): ST8SIA1 (123843906).
* Sialyl-3-paragloboside => IV4GalNAcb-SPG ganglioside. Sialyl-3-paragloboside + UDP-N-acetyl-D-galactosamine <=> IV4GalNAcb-SPG ganglioside + UDP (R13169, EC 2.4.1.165). Catalysed by beta-1,4-N-acetylgalactosaminyltransferase 2: B4GALNT2 (123854744).
* Paragloboside => IV4Gala-nLc4-Cer. UDP-D-galactose + Paragloboside <=> UDP + IV4Gala-nLc4-Cer (R11375, EC 2.4.1.228). Catalysed by lactosylceramide 4-alpha-galactosyltransferase: A4GALT (123842306).
* Gal-TypeIIA glycolipid => Type IIIH glycolipid. GDP-L-fucose + Gal-TypeIIA glycolipid <=> GDP + Type IIIH glycolipid (R06031, EC 2.4.1.69). Catalysed by galactoside 2-L-fucosyltransferase 1/2: 123855054, FUT2, FUT1.
* Type IIIH glycolipid => Type IIIA glycolipid. UDP-N-acetyl-D-galactosamine + Type IIIH glycolipid <=> UDP + Type IIIA glycolipid (R06197, EC 2.4.1.40). Catalysed by histo-blood group ABO system transferase: ABO.
* nLc8Cer => (Gal)4 (Glc)1 (GlcNAc)3 (LFuc)1 (Cer)1. GDP-L-fucose + nLc8Cer <=> GDP + G00084 (R06039, EC 2.4.1.152). Catalysed by 4-galactosyl-N-acetylglucosaminide 3-alpha-L-fucosyltransferase: FUT9.
* (Gal)4 (Glc)1 (GlcNAc)3 (LFuc)1 (Cer)1 => (Gal)4 (Glc)1 (GlcNAc)3 (LFuc)2 (Cer)1. GDP-L-fucose + G00084 <=> GDP + G00085 (R06222, EC 2.4.1.152). Catalysed by 4-galactosyl-N-acetylglucosaminide 3-alpha-L-fucosyltransferase: FUT9.
* (Gal)4 (Glc)1 (GlcNAc)3 (LFuc)2 (Cer)1 => (Gal)4 (Glc)1 (GlcNAc)3 (LFuc)3 (Cer)1. GDP-L-fucose + G00085 <=> GDP + G00086 (R06224, EC 2.4.1.152). Catalysed by 4-galactosyl-N-acetylglucosaminide 3-alpha-L-fucosyltransferase: FUT9.
* (Gal)4 (GalNAc)1 (Glc)1 (GlcNAc)2 (LFuc)1 (Cer)1 => (Gal)4 (GalNAc)1 (Glc)1 (GlcNAc)2 (LFuc)2 (Cer)1. GDP-L-fucose + G00073 <=> GDP + G00074 (R06041, EC 2.4.1.69). Catalysed by galactoside 2-L-fucosyltransferase 1/2: 123855054, FUT2, FUT1.
* (Gal)4 (GalNAc)1 (Glc)1 (GlcNAc)2 (LFuc)2 (Cer)1 => Type IIIAb. UDP-N-acetyl-D-galactosamine + G00074 <=> UDP + Type IIIAb (R06191, EC 2.4.1.40). Catalysed by histo-blood group ABO system transferase: ABO.
* GDP-L-fucose + iso-nLc8Cer <=> GDP + Monofucosyllactoisooctaosylceramide (R06085, EC 2.4.1.69). Catalysed by galactoside 2-L-fucosyltransferase 1/2: 123855054, FUT2, FUT1.
* GDP-L-fucose + Monofucosyllactoisooctaosylceramide <=> GDP + G00079 (R06086, EC 2.4.1.69). Catalysed by galactoside 2-L-fucosyltransferase 1/2: 123855054, FUT2, FUT1.
* GDP-L-fucose + iso-nLc8Cer <=> GDP + Monofucosyllactoisooctaosylceramide (R06089, EC 2.4.1.69). Catalysed by galactoside 2-L-fucosyltransferase 1/2: 123855054, FUT2, FUT1.
* GDP-L-fucose + Monofucosyllactoisooctaosylceramide <=> GDP + G00079 (R06090, EC 2.4.1.69). Catalysed by galactoside 2-L-fucosyltransferase 1/2: 123855054, FUT2, FUT1.

The pathway described above: Glycosphingolipid biosynthesis - lacto and neolacto series - Mirounga angustirostris (Northern elephant seal)
KEGG pathway mano00601
Class: Metabolism > Glycan biosynthesis and metabolism

Modules complete in this genome
* Glycosphingolipid biosynthesis, lacto-series, LacCer => Lc4Cer (M00070)
* Glycosphingolipid biosynthesis, neolacto-series, LacCer => nLc4Cer (M00071)
